A KEGG organism pathway
Organism: Pleomorphomonas sp. SM30 (Prokaryotes > Bacteria > Alphaproteobacteria > Pleomorphomonas)
The steps and any description are KEGG's general ones. This genome's genes are matched to them by orthology.

[Genes]
- OHA_1_02822: putative assembly protein [K06236]
- eno (OHA_1_00567): enolase [K01689; EC 4.2.1.11]

The pathway described above: Cytoskeleton in muscle cells - Pleomorphomonas sp. SM30
KEGG pathway pleo04820
Class: Cellular Processes > Cell motility
